Protein export - Salvelinus fontinalis (brook trout)
KEGG pathway sfon03060
Organism: Salvelinus fontinalis (brook trout) (Eukaryotes > Animals > Fishes > other Teleostei)
Projected from a reference pathway through KEGG orthologs, so not all of it need apply to this organism.
Class: Genetic Information Processing > Folding, sorting and degradation

Genes
get3 (129839327): (RefSeq) ATPase GET3 [K01551; EC 7.3.2.7, 7.3.-.-]
srp19 (129818804): signal recognition particle subunit SRP19 [K03105]
129812017: signal recognition particle subunit SRP54 [K03106; EC 3.6.5.4]
129812792: signal recognition particle subunit SRP54-like [K03106; EC 3.6.5.4]
srp9 (129817417): signal recognition particle subunit SRP9 [K03109]
129825168: signal recognition particle subunit SRP9 [K03109]
oxa1l (129865475): YidC/Oxa1 family membrane protein insertase [K03217]
129814049: protein transport protein Sec61 subunit gamma-like [K07342]
sec61b (129857022): protein transport protein SEC61 subunit beta [K09481]
129818460: endoplasmic reticulum chaperone BiP-like [K09490; EC 5.6.1.10]
129864129: endoplasmic reticulum chaperone BiP [K09490; EC 5.6.1.10]
sec63 (129825596): translocation protein SEC63 [K09540]
immp1l (129812036): mitochondrial inner membrane protease subunit 1 [K09647; EC 3.4.21.-]
129866742: mitochondrial inner membrane protease subunit 2 [K09648; EC 3.4.21.-]
sec62 (129814421): translocation protein SEC62 [K12275]
129823723: translocation protein SEC62 [K12275]
spcs1 (129815132): signal peptidase complex subunit 1 [K12946; EC 3.4.-.-]
129851007: signal peptidase complex subunit 1 [K12946; EC 3.4.-.-]
129834567: signal peptidase complex catalytic subunit SEC11A [K13280; EC 3.4.21.89]
129854495: signal peptidase complex catalytic subunit SEC11A-like [K13280; EC 3.4.21.89]
